# Protein biosynthesis > organelle machinery > mitochondrial ribosome biogenesis > small ribosomal subunit proteome > component mS77

Organism: Lotus japonicus
Source: MapMan bin assignment (MapMan store resource 543)

Genes assigned to this bin (1):
- lotjagi5g1v0015200

Identifier: 17.6.1.3.28
Parent bin: Protein biosynthesis > organelle machinery > mitochondrial ribosome biogenesis > small ribosomal subunit proteome
